Serine biosynthesis in Halodesulfurarchaeum formicicum HTSR1

Genome GCF_001767315.1 (Euryarchaeota); 2 of 4 orthologous groups present.

- SerA, Phosphoglycerate dehydrogenase (COG0111; EC 1.1.1.95): HTSR_RS02635 (WP_070364483.1, 319 aa)
- GlyA, Glycine/serine hydroxymethyltransferase (COG0112; EC 2.1.2.1): HTSR_RS03305 (WP_070364602.1, 415 aa)
Not found in this genome: SerC (COG1932), SerB (COG0560)
